Organism: Paucilactobacillus nenjiangensis. Proteins placed by automatic annotation (unreviewed entries).

Sub-pathway: UMP from uracil
Step 1 of 1: uracil phosphoribosyltransferase (EC 2.4.2.9). Genes: upp (F0161_08535, A0A5P1X6J4)
  UMP + diphosphate = 5-phospho-alpha-D-ribose 1-diphosphate + uracil [RHEA:13017]

Sub-pathway: UMP from uridine
Step 1 of 1: uridine/cytidine kinase (EC 2.7.1.48). Genes: udk (F0161_05235, A0A5P1X337)
  cytidine + ATP = CMP + ADP + H(+) [RHEA:24674]
  uridine + ATP = UMP + ADP + H(+) [RHEA:16825]

Pathway: UMP biosynthesis via salvage pathway (pyrimidine metabolism) in Paucilactobacillus nenjiangensis.
